Organism: Oryza glumaepatula
Source: PlantRegMap
Method: promoter scan with the factor's binding motif, no further support

Genes with the motif in their promoter (491):
OGLUM10G14200 EPlOGLuG00000000025 OGLUM09G07750 OGLUM07G16230 OGLUM05G12840 OGLUM03G21100 OGLUM03G28990 OGLUM01G45920 OGLUM06G24800 OGLUM05G12460 OGLUM09G05730 OGLUM05G22930 OGLUM08G17210 OGLUM09G12950 OGLUM02G00070 OGLUM04G27670 OGLUM07G09790 OGLUM09G02890 OGLUM03G05580 EPlOGLuG00000000464 OGLUM06G10890 OGLUM11G10180 OGLUM06G21100 OGLUM10G03920 OGLUM05G17640
OGLUM01G21870 OGLUM04G19150 OGLUM01G28490 OGLUM02G08930 OGLUM03G14860 OGLUM11G05470 OGLUM07G07270 OGLUM05G16480 OGLUM01G03130 OGLUM03G19850 OGLUM04G03890 OGLUM05G08760 OGLUM07G02370 OGLUM11G15510 OGLUM07G02520 OGLUM12G11130 OGLUM06G25320 OGLUM01G19230 OGLUM03G31440 OGLUM01G47400 OGLUM02G31490 EPlOGLuG00000000976 OGLUM02G09080 OGLUM06G22060 OGLUM10G10550
OGLUM12G10250 OGLUM12G08570 OGLUM12G11540 OGLUM11G07550 OGLUM04G15340 OGLUM01G39850 OGLUM03G38640 OGLUM01G18460 OGLUM01G16370 OGLUM09G19110 OGLUM01G35720 OGLUM03G30530 OGLUM05G15060 OGLUM07G05620 OGLUM07G18000 OGLUM08G17030 OGLUM10G00110 OGLUM07G25070 OGLUM05G11350 OGLUM12G05740 OGLUM08G13910 OGLUM08G12660 OGLUM02G34970 OGLUM10G15420 OGLUM06G08670
OGLUM04G00930 EPlOGLuG00000001042 EPlOGLuG00000002350 OGLUM12G20660 OGLUM10G13230 OGLUM03G18680 OGLUM03G33370 OGLUM12G21640 OGLUM06G15090 OGLUM06G20610 OGLUM06G00560 OGLUM03G27300 EPlOGLuG00000002220 OGLUM07G19220 OGLUM11G05140 OGLUM01G48260 EPlOGLuG00000003363 OGLUM12G02980 OGLUM02G37500 OGLUM02G21640 OGLUM01G35620 OGLUM01G45010 OGLUM02G04850 OGLUM04G08080 OGLUM06G26850
OGLUM12G09200 OGLUM03G09740 OGLUM02G25050 OGLUM04G03250 OGLUM05G15970 OGLUM11G05940 OGLUM11G05870 EPlOGLuG00000002911 OGLUM04G12310 OGLUM01G04170 OGLUM01G44190 OGLUM12G21700 EPlOGLuG00000002388 OGLUM04G13460 EPlOGLuG00000000885 OGLUM01G02810 OGLUM02G31850 OGLUM11G17500 OGLUM11G19020 OGLUM01G19210 OGLUM03G19230 OGLUM04G08610 EPlOGLuG00000000793 OGLUM05G10740 OGLUM07G16500
OGLUM05G11610 OGLUM10G01880 OGLUM06G24770 OGLUM07G05790 OGLUM03G08330 OGLUM05G04880 OGLUM04G01610 OGLUM01G12670 OGLUM01G32620 OGLUM04G05750 OGLUM02G33710 OGLUM08G17960 OGLUM05G19110 OGLUM06G24870 OGLUM01G05930 OGLUM02G11880 OGLUM03G33540 OGLUM12G01960 OGLUM09G15570 OGLUM02G11500 OGLUM10G11860 OGLUM11G06570 OGLUM04G03620 OGLUM12G06860 EPlOGLuG00000000525
OGLUM02G04600 OGLUM04G07560 OGLUM11G20010 OGLUM08G06260 OGLUM02G27320 OGLUM02G23210 OGLUM12G16650 OGLUM10G08550 OGLUM11G13490 OGLUM01G28480 OGLUM06G07920 OGLUM08G10560 OGLUM03G23930 EPlOGLuG00000002471 OGLUM11G13730 OGLUM04G16560 OGLUM01G38110 OGLUM04G21440 OGLUM03G35360 OGLUM02G14200 OGLUM01G12660 OGLUM11G01550 EPlOGLuG00000002619 OGLUM08G04550 OGLUM01G07440
OGLUM03G02840 OGLUM05G08690 OGLUM05G24460 OGLUM01G09460 OGLUM02G01140 OGLUM06G28040 EPlOGLuG00000003349 OGLUM04G29330 OGLUM07G14420 OGLUM07G21980 OGLUM02G36520 OGLUM08G06350 OGLUM03G33460 OGLUM10G13370 OGLUM07G20210 OGLUM09G14010 OGLUM06G21210 OGLUM01G32320 OGLUM10G03660 OGLUM07G09700 OGLUM08G14620 OGLUM04G15970 OGLUM04G24530 OGLUM02G21340 OGLUM01G22210
OGLUM01G39860 OGLUM02G03010 OGLUM01G43600 OGLUM08G01770 EPlOGLuG00000003319 OGLUM03G35780 OGLUM10G13540 OGLUM11G11720 OGLUM07G06540 OGLUM08G17420 EPlOGLuG00000000472 OGLUM10G11080 OGLUM07G26480 OGLUM03G24210 OGLUM01G00240 OGLUM12G14540 EPlOGLuG00000000777 OGLUM02G32200 OGLUM11G18300 OGLUM01G28050 OGLUM11G11560 OGLUM05G18590 OGLUM06G03380 EPlOGLuG00000000437 EPlOGLuG00000003316
OGLUM04G13870 OGLUM04G25110 OGLUM08G23110 OGLUM05G24070 OGLUM09G08530 OGLUM07G22420 EPlOGLuG00000003428 OGLUM11G19380 OGLUM10G02860 OGLUM06G04240 OGLUM09G01920 OGLUM01G22000 OGLUM07G17690 OGLUM03G39380 OGLUM08G17380 OGLUM12G02100 OGLUM05G02930 OGLUM11G13290 OGLUM03G33780 OGLUM04G17320 OGLUM02G15870 OGLUM05G14990 OGLUM06G13450 OGLUM03G32440 OGLUM08G22040
OGLUM02G00110 OGLUM10G17160 OGLUM03G36860 OGLUM03G24080 OGLUM06G02520 OGLUM05G26170 OGLUM02G04760 OGLUM11G21040 OGLUM04G09250 OGLUM04G25620 OGLUM04G22950 OGLUM03G02560 OGLUM10G01710 OGLUM04G02000 OGLUM03G07570 OGLUM12G14930 OGLUM07G10360 OGLUM02G01830 OGLUM02G37990 OGLUM01G33550 OGLUM07G14800 OGLUM07G03350 OGLUM08G23970 OGLUM11G13080 OGLUM06G16720
OGLUM05G28880 OGLUM01G41360 OGLUM02G19720 OGLUM08G01920 OGLUM02G01910 OGLUM10G18810 OGLUM06G08870 OGLUM06G17530 OGLUM11G05930 OGLUM06G28640 OGLUM01G32160 OGLUM01G46830 OGLUM02G26270 OGLUM01G46310 OGLUM03G32740 OGLUM09G16640 OGLUM04G27650 OGLUM01G47010 OGLUM07G19910 OGLUM07G14500 OGLUM12G05120 OGLUM10G18960 OGLUM02G35910 OGLUM02G34010 OGLUM12G20420
OGLUM10G04270 OGLUM02G27750 OGLUM05G09010 EPlOGLuG00000000283 OGLUM08G16350 OGLUM01G40330 OGLUM07G26150 OGLUM01G04090 OGLUM04G15990 OGLUM01G30750 OGLUM02G09010 OGLUM04G29730 OGLUM02G11130 OGLUM05G07420 OGLUM11G13970 OGLUM02G38670 OGLUM03G17190 OGLUM08G06680 EPlOGLuG00000002583 OGLUM07G10910 OGLUM10G05170 OGLUM12G00370 OGLUM11G06020 OGLUM11G13060 OGLUM01G49480
OGLUM02G08130 OGLUM04G04020 OGLUM03G38090 OGLUM04G22500 OGLUM02G28890 OGLUM10G03600 OGLUM11G19390 OGLUM07G26620 OGLUM04G29390 OGLUM07G18060 OGLUM01G10160 OGLUM04G10570 OGLUM11G05150 OGLUM07G03790 OGLUM05G05400 OGLUM11G01560 OGLUM08G22250 OGLUM12G07780 OGLUM08G23340 OGLUM08G21780 OGLUM06G14120 OGLUM12G05210 OGLUM04G03630 OGLUM04G23140 OGLUM05G25620
OGLUM11G14660 OGLUM07G08210 OGLUM03G41180 EPlOGLuG00000002601 OGLUM04G05110 OGLUM03G28390 OGLUM08G07460 OGLUM04G10960 OGLUM02G32250 OGLUM12G16120 OGLUM06G04030 OGLUM10G16560 OGLUM01G02830 OGLUM01G03470 OGLUM06G14560 OGLUM02G04880 OGLUM01G49490 OGLUM02G09940 OGLUM06G17120 OGLUM10G05100 OGLUM02G33040 OGLUM01G08580 OGLUM06G21290 OGLUM08G19720 OGLUM02G16890
OGLUM02G04790 EPlOGLuG00000001230 OGLUM08G00280 OGLUM02G19080 OGLUM03G12700 OGLUM10G18800 OGLUM05G12470 OGLUM04G02430 OGLUM03G25820 OGLUM07G25230 OGLUM12G08340 OGLUM02G04520 OGLUM05G13970 OGLUM06G12000 OGLUM08G19240 OGLUM08G08970 OGLUM12G06310 OGLUM06G11140 OGLUM09G03660 OGLUM07G13730 OGLUM01G31880 OGLUM09G17760 OGLUM04G09450 OGLUM08G22950 OGLUM04G02380
OGLUM03G36920 OGLUM01G49850 EPlOGLuG00000000863 OGLUM10G05730 OGLUM07G02350 OGLUM06G16100 OGLUM06G26570 OGLUM03G14160 OGLUM10G14430 OGLUM10G11880 EPlOGLuG00000003502 OGLUM10G10000 OGLUM01G11080 OGLUM11G17990 OGLUM03G33550 OGLUM08G02560 OGLUM10G03820 OGLUM08G08040 OGLUM04G06690 EPlOGLuG00000002551 OGLUM05G11690 OGLUM03G25650 OGLUM06G25960 OGLUM02G31880 OGLUM05G25370
OGLUM02G30160 OGLUM03G31910 OGLUM01G49950 OGLUM07G19300 OGLUM09G11450 OGLUM09G20260 OGLUM06G19810 OGLUM09G16830 OGLUM11G04920 OGLUM08G12540 OGLUM01G34130 OGLUM11G18620 OGLUM08G05480 OGLUM04G25360 OGLUM01G46280 OGLUM06G17730 OGLUM11G05180 OGLUM03G09520 OGLUM12G09140 OGLUM03G17970 OGLUM06G29560 OGLUM12G10930 OGLUM09G03640 OGLUM07G11970 OGLUM03G07640
OGLUM06G08550 OGLUM08G23330 OGLUM10G07930 OGLUM06G03640 OGLUM09G11040 OGLUM01G37410 OGLUM05G15040 OGLUM10G12620 OGLUM05G12810 OGLUM10G09420 OGLUM10G10300 EPlOGLuG00000001288 OGLUM05G19520 OGLUM10G14560 OGLUM01G07170 OGLUM09G06650 OGLUM04G01350 OGLUM01G12790 OGLUM03G16300 OGLUM10G05650 OGLUM07G08230 OGLUM07G03780 OGLUM03G09090 OGLUM07G08680 OGLUM12G02030
EPlOGLuG00000003024 EPlOGLuG00000002129 OGLUM01G09150 OGLUM03G37000 OGLUM06G13730 OGLUM12G12790 OGLUM03G28290 OGLUM10G16800 OGLUM10G03510 OGLUM08G07900 OGLUM11G12440 OGLUM02G02490 OGLUM09G03290 EPlOGLuG00000000766 EPlOGLuG00000001912 OGLUM01G47630

Regulon: OGLUM02G00360 targets
